superpathway of phospholipid biosynthesis II (plants) in Dictyota dichotoma
Subsystem of 16bestgem Dictyota dichotoma MALE, a genome-scale metabolic model of Dictyota dichotoma. It holds 3 reactions and 4 genes.

1. 2.7.8.11-RXN
   a CDP-diacylglycerol + myo-inositol -> a 1-phosphatidyl-1D-myo-inositol + CMP + H+  (cytosol)
   Genes: (D_dichotoma_M_contig2824_9766_1) or (D_dichotoma_M_contig1522_3714_1) or (D_dichotoma_M_contig2824_9766_1 and D_dichotoma_M_contig1522_3714_1)

2. CDP-diacylglycerol-L-serine O-phosphatidyltransferase
   a CDP-diacylglycerol + L-serine -> CMP + a phosphatidylserine + H+  (cytosol)
   Genes: (D_dichotoma_M_contig119_1525_1) or (D_dichotoma_M_contig1120_1033_1)

3. L-1-phosphatidylethanolamine:L-serine phosphatidyltransferase
   a phosphatidylethanolamine + L-serine <-> a phosphatidylserine + ethanolamine  (cytosol)
   Genes: D_dichotoma_M_contig1120_1033_1

Genes: D_dichotoma_M_contig2824_9766_1, D_dichotoma_M_contig1522_3714_1, D_dichotoma_M_contig119_1525_1, D_dichotoma_M_contig1120_1033_1